A KEGG organism pathway
Organism: Abyssalbus ytuae (Prokaryotes > Bacteria > Bacteroidota > Abyssalbus)
Genes are placed on KEGG's reference pathway by orthology. The organism may not use every step.

Reaction sequence 1
(1) D-Fructose 6-phosphate + D-Glyceraldehyde 3-phosphate <=> D-Erythrose 4-phosphate + D-Xylulose 5-phosphate (R01067, EC 2.2.1.1). Catalysed by transketolase: MQE35_03100, MQE35_03110.
(2) D-Erythrose 4-phosphate + D-Fructose 6-phosphate <=> Sedoheptulose 7-phosphate + D-Glyceraldehyde 3-phosphate. Sedoheptulose 7-phosphate + D-Glyceraldehyde 3-phosphate <=> D-Erythrose 4-phosphate + D-Fructose 6-phosphate (R08575, EC 2.2.1.2). Catalysed by transaldolase: fsa (MQE35_14580).
(3) Sedoheptulose 7-phosphate + D-Glyceraldehyde 3-phosphate <=> D-Ribose 5-phosphate + D-Xylulose 5-phosphate (R01641, EC 2.2.1.1). Catalysed by transketolase: MQE35_03100, MQE35_03110.
(4) D-Xylulose 5-phosphate <=> D-Ribulose 5-phosphate. D-Ribulose 5-phosphate <=> D-Xylulose 5-phosphate (R01529, EC 5.1.3.1). Catalysed by ribulose-phosphate 3-epimerase: rpe (MQE35_13830).
(5) D-Ribulose 5-phosphate <=> D-Ribose 5-phosphate. D-Ribose 5-phosphate <=> D-Ribulose 5-phosphate (R01056, EC 5.3.1.6). Catalysed by ribose 5-phosphate isomerase B: rpiB (MQE35_08470).

Reaction sequence 2 (genes listed for only part of it)
(1) beta-D-Glucose 6-phosphate => D-Glucono-1,5-lactone 6-phosphate. Reaction R02736 or R10907. No gene is listed for this step.
(2) D-Glucono-1,5-lactone 6-phosphate => 6-Phospho-D-gluconate. Reaction R02035. No gene is listed for this step.
(3) 6-Phospho-D-gluconate => D-Ribulose 5-phosphate. Reaction R01528 or R10221. No gene is listed for this step.
(4) D-Ribulose 5-phosphate <=> D-Xylulose 5-phosphate. Reaction R01529 (rpe), as in step 4 of reaction sequence 1.
(5) From the product of step 3: D-Ribulose 5-phosphate <=> D-Ribose 5-phosphate. Reaction R01056 (rpiB), as in step 5 of reaction sequence 1.
(6) D-Ribose 5-phosphate + D-Xylulose 5-phosphate <=> Sedoheptulose 7-phosphate + D-Glyceraldehyde 3-phosphate. Reaction R01641 (MQE35_03100, MQE35_03110), as in step 3 of reaction sequence 1.
(7) Sedoheptulose 7-phosphate + D-Glyceraldehyde 3-phosphate <=> D-Erythrose 4-phosphate + D-Fructose 6-phosphate. Reaction R08575 (fsa), as in step 2 of reaction sequence 1.
(8) D-Erythrose 4-phosphate + D-Xylulose 5-phosphate <=> D-Fructose 6-phosphate + D-Glyceraldehyde 3-phosphate. Reaction R01067 (MQE35_03100, MQE35_03110), as in step 1 of reaction sequence 1.
(9) D-Fructose 6-phosphate <=> alpha-D-Glucose 6-phosphate. alpha-D-Glucose 6-phosphate <=> D-Fructose 6-phosphate (R13199, EC 5.3.1.9). Catalysed by glucose-6-phosphate isomerase: pgi (MQE35_07510).
(10) alpha-D-Glucose 6-phosphate <=> beta-D-Glucose 6-phosphate (R02739, EC 5.3.1.9). Catalysed by glucose-6-phosphate isomerase: pgi.

Reaction sequence 3 (genes listed for only part of it)
(1) D-Ribulose 5-phosphate + Formaldehyde <=> D-arabino-Hex-3-ulose 6-phosphate. Reaction R05338. No gene is listed for this step.
(2) D-arabino-Hex-3-ulose 6-phosphate <=> D-Fructose 6-phosphate. Reaction R05339. No gene is listed for this step.
(3) D-Fructose 6-phosphate => D-Fructose 1,6-bisphosphate. ATP + D-Fructose 6-phosphate <=> ADP + D-Fructose 1,6-bisphosphate (R00756, EC 2.7.1.11). Catalysed by 6-phosphofructokinase 1: MQE35_15590, pfkA (MQE35_15635).
(4) D-Fructose 1,6-bisphosphate <=> D-Glyceraldehyde 3-phosphate. D-Fructose 1,6-bisphosphate <=> Glycerone phosphate + D-Glyceraldehyde 3-phosphate (R01068, EC 4.1.2.13). Catalysed by fructose-bisphosphate aldolase, class II: fbaA (MQE35_13675).

Further reactions
2-Dehydro-3-deoxy-6-phospho-D-gluconate <=> D-Glyceraldehyde 3-phosphate + Pyruvate (R05605, EC 4.1.2.14). Catalysed by 2-dehydro-3-deoxyphosphogluconate aldolase / (4S)-4-hydroxy-2-oxoglutarate aldolase: MQE35_00510, MQE35_03630, MQE35_07295.
D-Ribose 5-phosphate <=> 5-Phospho-alpha-D-ribose 1-diphosphate. ATP + D-Ribose 5-phosphate <=> AMP + 5-Phospho-alpha-D-ribose 1-diphosphate (R01049, EC 2.7.6.1). Catalysed by ribose-phosphate pyrophosphokinase: MQE35_10465.
2-Dehydro-3-deoxy-D-gluconate => 2-Dehydro-3-deoxy-6-phospho-D-gluconate. ATP + 2-Dehydro-3-deoxy-D-gluconate <=> ADP + 2-Dehydro-3-deoxy-6-phospho-D-gluconate (R01541, EC 2.7.1.45). Catalysed by 2-dehydro-3-deoxygluconokinase: MQE35_00515, MQE35_03635, MQE35_07300.
D-Glyceraldehyde 3-phosphate => 3-Phospho-D-glycerate. D-Glyceraldehyde 3-phosphate + NADP+ + H2O <=> 3-Phospho-D-glycerate + NADPH + H+ (R01058, EC 1.2.1.9). Catalysed by glyceraldehyde-3-phosphate dehydrogenase (NADP+): MQE35_00025.
D-Fructose 1,6-bisphosphate => D-Fructose 6-phosphate. D-Fructose 1,6-bisphosphate + H2O <=> D-Fructose 6-phosphate + Orthophosphate (R00762, EC 3.1.3.11). Catalysed by fructose-1,6-bisphosphatase I: fbp (MQE35_03570).
alpha-D-Glucose 6-phosphate <=> beta-D-Fructose 6-phosphate (R02740, EC 5.3.1.9). Catalysed by glucose-6-phosphate isomerase: pgi.
alpha-D-Ribose 1-phosphate <=> D-Ribose 5-phosphate (R01057, EC 5.4.2.2). Catalysed by phosphoglucomutase: MQE35_16580.
beta-D-Glucose <=> D-Glucono-1,5-lactone. beta-D-Glucose + NAD+ <=> D-Glucono-1,5-lactone + NADH + H+ (R01520, EC 1.1.1.47). Catalysed by glucose 1-dehydrogenase: MQE35_13420.
beta-D-Glucose <=> D-Glucono-1,5-lactone. beta-D-Glucose + NADP+ <=> D-Glucono-1,5-lactone + NADPH + H+ (R01521, EC 1.1.1.47). Catalysed by glucose 1-dehydrogenase: MQE35_13420.
2-Deoxy-D-ribose 5-phosphate <=> D-Glyceraldehyde 3-phosphate. 2-Deoxy-D-ribose 5-phosphate <=> D-Glyceraldehyde 3-phosphate + Acetaldehyde (R01066, EC 4.1.2.4). Catalysed by deoxyribose-phosphate aldolase: deoC (MQE35_18105).

Compounds on the reference map, across all species
Pyruvate; D-Glucose; D-Fructose 6-phosphate; D-Ribose 5-phosphate; D-Glyceraldehyde 3-phosphate; 5-Phospho-alpha-D-ribose 1-diphosphate; D-Ribose; 3-Phospho-D-glycerate; D-Glucono-1,5-lactone; D-Ribulose 5-phosphate; 2-Dehydro-3-deoxy-D-gluconate; beta-D-Glucose; D-Xylulose 5-phosphate; D-Gluconic acid; D-Glycerate; D-Erythrose 4-phosphate; 6-Phospho-D-gluconate; D-Fructose 1,6-bisphosphate; D-Glyceraldehyde; alpha-D-Ribose 1-phosphate; 2-Phospho-D-glycerate; alpha-D-Glucose 6-phosphate; 2-Deoxy-D-ribose 1-phosphate; 2-Deoxy-D-ribose 5-phosphate; D-Ribose 1,5-bisphosphate; beta-D-Glucose 6-phosphate; D-Ribulose 1,5-bisphosphate; 6-Phospho-2-dehydro-D-gluconate; D-Glucono-1,5-lactone 6-phosphate; Deoxyribose; Sedoheptulose; 2-Amino-2-deoxy-D-gluconate; 2-Dehydro-3-deoxy-6-phospho-D-gluconate; Sedoheptulose 7-phosphate; D-arabino-Hex-3-ulose 6-phosphate; 2-Keto-D-gluconic acid; D-Glucosaminate-6-phosphate

Name of this pathway: Pentose phosphate pathway - Abyssalbus ytuae
KEGG pathway fbm00030
Class: Metabolism > Carbohydrate metabolism

The pentose phosphate pathway is a process of glucose turnover that produces NADPH as reducing equivalents and pentoses as essential parts of nucleotides. There are two different phases in the pathway. One is irreversible oxidative phase in which glucose-6P is converted to ribulose-5P by oxidative decarboxylation, and NADPH is generated. The other is reversible non-oxidative phase in which phosphorylated sugars are interconverted to generate xylulose-5P, ribulose-5P, and ribose-5P. Phosphoribosyl pyrophosphate (PRPP) formed from ribose-5P is an activated compound used in the biosynthesis of histidine and purine/pyrimidine nucleotides. This pathway map also shows the Entner-Doudoroff pathway where 6-P-gluconate is dehydrated and then cleaved into pyruvate and glyceraldehyde-3P.

Modules complete in this genome
PRPP biosynthesis, ribose-5P => PRPP (M00005)
Pentose phosphate pathway, non-oxidative phase, fructose-6P => ribose-5P (M00007)
Galacturonate degradation, bacteria, galacturonate => pyruvate + glyceraldehyde-3P (M00631)

Related pathways
Glycolysis / Gluconeogenesis; Pentose and glucuronate interconversions; Galactose metabolism; Purine metabolism; Pyrimidine metabolism; Histidine metabolism; Glyoxylate and dicarboxylate metabolism; Vitamin B6 metabolism
